MapMan bin: RNA biosynthesis > RNA polymerase II-dependent transcription > RNA polymerase-II assembly and nuclear import
Species: Physcomitrium patens
Database: MapMan bin assignment (MapMan store resource 542)
Identifier: 15.3.1
Parent bin: RNA biosynthesis > RNA polymerase II-dependent transcription
Child terms with annotated genes: RNA biosynthesis > RNA polymerase II-dependent transcription > RNA polymerase-II assembly and nuclear import > assembly factor (RPAP3) (1); RNA biosynthesis > RNA polymerase II-dependent transcription > RNA polymerase-II assembly and nuclear import > nuclear import factor (RIMA) (1); RNA biosynthesis > RNA polymerase II-dependent transcription > RNA polymerase-II assembly and nuclear import > nuclear import factor (GPN1/QQT2) (1); RNA biosynthesis > RNA polymerase II-dependent transcription > RNA polymerase-II assembly and nuclear import > nuclear import factor (GPN2/QQT1) (1); RNA biosynthesis > RNA polymerase II-dependent transcription > RNA polymerase-II assembly and nuclear import > nuclear import factor (GPN3) (1)

RNA biosynthesis > RNA polymerase II-dependent transcription > RNA polymerase-II assembly and nuclear import > assembly factor (RPAP3) (1):
- pp3c24_17620v3.1

RNA biosynthesis > RNA polymerase II-dependent transcription > RNA polymerase-II assembly and nuclear import > nuclear import factor (RIMA) (1):
- pp3c6_10400v3.1

RNA biosynthesis > RNA polymerase II-dependent transcription > RNA polymerase-II assembly and nuclear import > nuclear import factor (GPN1/QQT2) (1):
pp3c8_16870v3.1

RNA biosynthesis > RNA polymerase II-dependent transcription > RNA polymerase-II assembly and nuclear import > nuclear import factor (GPN2/QQT1) (1):
pp3c20_1680v3.1

RNA biosynthesis > RNA polymerase II-dependent transcription > RNA polymerase-II assembly and nuclear import > nuclear import factor (GPN3) (1):
pp3c19_7220v3.1
